A KEGG organism pathway
Organism: Variovorax boronicumulans (Prokaryotes > Bacteria > Betaproteobacteria > Variovorax)
Derived from the reference map by orthology, which does not show that the pathway is active here.

Interactions and regulation (reference wiring, genes placed by orthology):
  CKY39_04850 [glrK] activates CKY39_04840 [glrR] by phosphorylation.
  CKY39_20470 [qsmR] induces expression of CKY39_08340 [flhC] and CKY39_08335 [flhD].

Genes:
  CKY39_20035: RNA chaperone Hfq [K03666]
  CKY39_03135: anthranilate synthase component I [K01657; EC 4.1.3.27]
  CKY39_13740: 3-deoxy-7-phosphoheptulonate synthase [K01626; EC 2.5.1.54]
  CKY39_04850: two-component sensor histidine kinase [K07711; EC 2.7.13.3]
  CKY39_04840: two-component system response regulator GlrR [K07715]
  CKY39_08335: flagellar transcriptional regulator FlhD [K02403]
  CKY39_08340: flagellar transcriptional regulator FlhC [K02402]
  CKY39_30860: two-component system response regulator KdpE [K07667]
  CKY39_26570: ABC transporter substrate-binding protein [K02055]
  CKY39_30600: iron ABC transporter substrate-binding protein [K02055]
  CKY39_26575: ABC transporter permease [K02053]
  CKY39_26580: ABC transporter permease [K02053]
  CKY39_30590: ABC transporter permease [K02053]
  CKY39_30605: ABC transporter permease [K02053]
  CKY39_26585: ABC transporter ATP-binding protein [K02052]
  CKY39_30595: ABC transporter ATP-binding protein [K02052]
  CKY39_00300: ABC transporter substrate-binding protein [K01999]
  CKY39_00435: ABC transporter permease [K01999]
  CKY39_00510: ABC transporter permease [K01999]
  CKY39_00725: amino acid ABC transporter substrate-binding protein [K01999]
  CKY39_00880: ABC transporter substrate-binding protein [K01999]
  CKY39_01155: ABC transporter substrate-binding protein [K01999]
  CKY39_02080: ABC transporter substrate-binding protein [K01999]
  CKY39_02490: branched-chain amino acid ABC transporter substrate-binding protein [K01999]
  CKY39_03560: branched-chain amino acid ABC transporter substrate-binding protein [K01999]
  CKY39_04060: ABC transporter substrate-binding protein [K01999]
  CKY39_06585: branched-chain amino acid ABC transporter substrate-binding protein [K01999]
  CKY39_06655: branched-chain amino acid ABC transporter substrate-binding protein [K01999]
  CKY39_09430: ABC transporter substrate-binding protein [K01999]
  CKY39_09915: branched-chain amino acid ABC transporter substrate-binding protein [K01999]
  CKY39_11230: ABC transporter substrate-binding protein [K01999]
  CKY39_11635: ABC transporter substrate-binding protein [K01999]
  CKY39_11910: ABC transporter substrate-binding protein [K01999]
  CKY39_12780: amino acid ABC transporter substrate-binding protein [K01999]
  CKY39_15480: ABC transporter permease [K01999]
  CKY39_17500: branched-chain amino acid ABC transporter substrate-binding protein [K01999]
  CKY39_17505: branched-chain amino acid ABC transporter substrate-binding protein [K01999]
  CKY39_18160: branched-chain amino acid ABC transporter substrate-binding protein [K01999]
  CKY39_22650: ABC transporter permease [K01999]
  CKY39_22655: ABC transporter permease [K01999]
  CKY39_22845: branched-chain amino acid ABC transporter substrate-binding protein [K01999]
  CKY39_25035: branched-chain amino acid ABC transporter substrate-binding protein [K01999]
  CKY39_25050: branched-chain amino acid ABC transporter substrate-binding protein [K01999]
  CKY39_25060: branched-chain amino acid ABC transporter substrate-binding protein [K01999]
  CKY39_28215: branched-chain amino acid ABC transporter substrate-binding protein [K01999]
  CKY39_28570: branched-chain amino acid ABC transporter substrate-binding protein [K01999]
  CKY39_28575: branched-chain amino acid ABC transporter substrate-binding protein [K01999]
  CKY39_28690: branched-chain amino acid ABC transporter substrate-binding protein [K01999]
  CKY39_29685: branched-chain amino acid ABC transporter substrate-binding protein [K01999]
  CKY39_30420: ABC transporter substrate-binding protein [K01999]
  CKY39_31060: ABC transporter permease [K01999]
  CKY39_32700: branched chain amino acid ABC transporter substrate-binding protein [K01999]
  CKY39_00305: ABC transporter permease [K01997, K01998]
  CKY39_00505: branched-chain amino acid ABC transporter permease [K01997]
  CKY39_00875: branched-chain amino acid ABC transporter permease [K01997]
  CKY39_01160: ABC transporter permease [K01997, K01998]
  CKY39_02075: branched-chain amino acid ABC transporter permease [K01997]
  CKY39_02475: branched-chain amino acid ABC transporter permease [K01997]
  CKY39_03565: branched-chain amino acid ABC transporter permease [K01997]
  CKY39_06580: branched-chain amino acid ABC transporter permease [K01997]
  CKY39_06650: branched-chain amino acid ABC transporter permease [K01997]
  CKY39_09920: branched-chain amino acid ABC transporter permease [K01997]
  CKY39_11915: branched-chain amino acid ABC transporter permease [K01997]
  CKY39_12790: branched-chain amino acid ABC transporter permease [K01997]
  CKY39_15500: branched-chain amino acid ABC transporter permease [K01997]
  CKY39_17495: branched-chain amino acid ABC transporter permease [K01997]
  CKY39_22645: branched-chain amino acid ABC transporter permease [K01997]
  CKY39_25030: branched-chain amino acid ABC transporter permease [K01997]
  CKY39_26455: branched-chain amino acid ABC transporter permease [K01997]
  CKY39_28210: branched-chain amino acid ABC transporter permease [K01997]
  CKY39_28715: branched-chain amino acid ABC transporter permease [K01997]
  CKY39_30445: branched-chain amino acid ABC transporter permease [K01997]
  CKY39_31050: branched-chain amino acid ABC transporter permease [K01997]
  CKY39_00500: branched-chain amino acid ABC transporter permease [K01998]
  CKY39_00870: branched-chain amino acid ABC transporter permease [K01998]
  CKY39_02070: branched-chain amino acid ABC transporter permease [K01998]
  CKY39_02470: branched-chain amino acid ABC transporter permease [K01998]
  CKY39_03570: branched-chain amino acid ABC transporter permease [K01998]
  CKY39_06575: ABC transporter ATP-binding protein [K01998]
  CKY39_06645: metal-dependent hydrolase [K01995, K01998]
  CKY39_09925: branched-chain amino acid ABC transporter permease [K01998]
  CKY39_11260: branched-chain amino acid ABC transporter permease [K01998]
  CKY39_11920: branched-chain amino acid ABC transporter permease [K01998]
  CKY39_15505: branched-chain amino acid ABC transporter permease [K01998]
  CKY39_17490: branched-chain amino acid ABC transporter permease [K01998]
  CKY39_22640: branched-chain amino acid ABC transporter permease [K01998]
  CKY39_25025: metal-dependent hydrolase [K01995, K01998]
  CKY39_28205: ABC transporter ATP-binding protein [K01995, K01998]
  CKY39_28710: branched-chain amino acid ABC transporter permease [K01998]
  CKY39_30440: branched-chain amino acid ABC transporter permease [K01998]
  CKY39_31055: branched-chain amino acid ABC transporter permease [K01998]
  CKY39_00315: ABC transporter ATP-binding protein [K01995]
  CKY39_00495: ABC transporter ATP-binding protein [K01995]
  CKY39_00865: branched-chain amino acid ABC transporter ATP-binding protein [K01995]
  CKY39_01165: ABC transporter ATP-binding protein [K01995]
  CKY39_02065: ABC transporter ATP-binding protein [K01995]
  CKY39_02485: ABC transporter ATP-binding protein [K01995]
  CKY39_03575: branched-chain amino acid ABC transporter ATP-binding protein [K01995]
  CKY39_06570: ABC transporter ATP-binding protein [K01995]
  CKY39_09930: ABC transporter ATP-binding protein [K01995]
  CKY39_11235: ABC transporter ATP-binding protein [K01995]
  CKY39_11925: branched-chain amino acid ABC transporter ATP-binding protein [K01995]
  CKY39_12795: ABC transporter ATP-binding protein [K01995]
  CKY39_15490: ABC transporter ATP-binding protein [K01995]
  CKY39_17485: ABC transporter ATP-binding protein [K01995]
  CKY39_22665: ABC transporter ATP-binding protein [K01995]
  CKY39_26445: ABC transporter ATP-binding protein [K01995]
  livG (CKY39_28725): high-affinity branched-chain amino acid ABC transporter ATP-binding protein LivG [K01995]
  CKY39_30435: ABC transporter ATP-binding protein [K01995]
  CKY39_31045: ABC transporter ATP-binding protein [K01995]
  CKY39_00320: ABC transporter ATP-binding protein [K01996]
  CKY39_00490: ABC transporter ATP-binding protein [K01996]
  CKY39_00860: ABC transporter ATP-binding protein [K01996]
  CKY39_01170: ABC transporter ATP-binding protein [K01996]
  CKY39_02060: ABC transporter ATP-binding protein [K01996]
  CKY39_02480: ABC transporter ATP-binding protein [K01996]
  CKY39_03580: ABC transporter ATP-binding protein [K01996]
  CKY39_06565: ABC transporter ATP-binding protein [K01996]
  CKY39_06640: ABC transporter ATP-binding protein [K01996]
  CKY39_09935: ABC transporter ATP-binding protein [K01996]
  CKY39_11240: ABC transporter ATP-binding protein [K01996]
  CKY39_11930: ABC transporter ATP-binding protein [K01996]
  CKY39_12775: ABC transporter ATP-binding protein [K01996]
  CKY39_15495: ABC transporter ATP-binding protein [K01996]
  CKY39_17480: ABC transporter ATP-binding protein [K01996]
  CKY39_22660: ABC transporter ATP-binding protein [K01996]
  CKY39_25020: ABC transporter ATP-binding protein [K01996]
  CKY39_26440: ABC transporter ATP-binding protein [K01996]
  CKY39_28200: ABC transporter ATP-binding protein [K01996]
  CKY39_28720: ABC transporter ATP-binding protein [K01996]
  CKY39_30430: ABC transporter ATP-binding protein [K01996]
  CKY39_31065: ABC transporter ATP-binding protein [K01996]
  CKY39_23065: hypothetical protein [K20276]
  CKY39_28480: hemagglutinin [K20276]
  CKY39_02235: dicarboxylate--CoA ligase PimA [K01897; EC 6.2.1.3]
  CKY39_02280: long-chain-fatty-acid--CoA ligase [K01897; EC 6.2.1.3]
  CKY39_12770: long-chain fatty acid--CoA ligase [K01897; EC 6.2.1.3]
  CKY39_24365: AMP-dependent synthetase [K01897; EC 6.2.1.3]
  CKY39_26285: o-succinylbenzoate--CoA ligase [K01897; EC 6.2.1.3]
  CKY39_27080: dicarboxylate--CoA ligase PimA [K01897; EC 6.2.1.3]
  CKY39_29520: long-chain fatty acid--CoA ligase [K01897; EC 6.2.1.3]
  CKY39_29675: AMP-dependent synthetase [K01897; EC 6.2.1.3]
  CKY39_30100: 4-coumarate--CoA ligase [K01897; EC 6.2.1.3]
  CKY39_30425: long-chain fatty acid--CoA ligase [K01897; EC 6.2.1.3]
  CKY39_31040: long-chain fatty acid--CoA ligase [K01897; EC 6.2.1.3]
  CKY39_00450: Crp/Fnr family transcriptional regulator [K10914]
  CKY39_04875: Crp/Fnr family transcriptional regulator [K10914]
  CKY39_10835: hypothetical protein [K10914]
  CKY39_15020: Crp/Fnr family transcriptional regulator [K10914]
  CKY39_15380: Crp/Fnr family transcriptional regulator [K10914]
  CKY39_16510: Crp/Fnr family transcriptional regulator [K10914]
  CKY39_23980: Crp/Fnr family transcriptional regulator [K10914]
  CKY39_26425: Crp/Fnr family transcriptional regulator [K10914]
  CKY39_26475: Crp/Fnr family transcriptional regulator [K10914]
  CKY39_27765: cyclic nucleotide-binding protein [K10914]
  CKY39_28935: Crp/Fnr family transcriptional regulator [K10914]
  CKY39_31035: Crp/Fnr family transcriptional regulator [K10914]
  CKY39_20470: IclR family transcriptional regulator [K20329]
  ribD (CKY39_15160): riboflavin biosynthesis protein RibD [K11752; EC 3.5.4.26, 1.1.1.193]
  CKY39_02740: hypothetical protein [K09936]
  CKY39_30975: efflux transporter periplasmic adaptor subunit [K18306]
  CKY39_30980: multidrug efflux protein [K18307]
  CKY39_08445: transporter [K18139]
  CKY39_18425: RND transporter [K18139]
  CKY39_22700: RND transporter [K18139]
  CKY39_23460: RND transporter [K18139]
  CKY39_29875: multidrug transporter [K18139]
  CKY39_30185: transporter [K18139]
  CKY39_05485: ABC transporter substrate-binding protein [K02035]
  CKY39_06455: peptide ABC transporter [K02035]
  CKY39_08960: ABC transporter substrate-binding protein [K02035]
  CKY39_09640: peptide ABC transporter substrate-binding protein [K02035]
  CKY39_09675: peptide ABC transporter permease [K02035]
  CKY39_16880: peptide ABC transporter substrate-binding protein [K02035]
  CKY39_20745: peptide ABC transporter substrate-binding protein [K02035]
  CKY39_27865: peptide ABC transporter [K02035]
  CKY39_05475: ABC transporter permease [K02033]
  CKY39_06465: peptide ABC transporter [K02033]
  CKY39_08980: ABC transporter permease [K02033]
  CKY39_09635: ABC transporter permease [K02033]
  CKY39_09670: peptide ABC transporter [K02033]
  CKY39_16885: ABC transporter permease [K02033]
  CKY39_20750: peptide ABC transporter [K02033]
  CKY39_27400: ABC transporter permease [K02033]
  CKY39_27870: peptide ABC transporter [K02033]
  CKY39_05490: ABC transporter permease [K02034]
  CKY39_06470: peptide ABC transporter permease [K02034]
  CKY39_08975: peptide ABC transporter permease [K02034]
  CKY39_09630: ABC transporter permease [K02034]
  CKY39_09665: peptide ABC transporter permease [K02034]
  CKY39_16890: ABC transporter permease [K02034]
  CKY39_20755: ABC transporter permease [K02034]
  CKY39_27405: peptide ABC transporter permease [K02034]
  CKY39_27875: peptide ABC transporter permease [K02034]
  CKY39_05495: methionine ABC transporter ATP-binding protein [K02031]
  dppD (CKY39_06475): dipeptide ABC transporter ATP-binding protein DppD [K02031]
  CKY39_08970: ABC transporter ATP-binding protein [K02031]
  CKY39_09625: microcin ABC transporter ATP-binding protein [K02031, K02032]
  CKY39_09660: ABC transporter ATP-binding protein [K02031]
  CKY39_16895: ABC transporter ATP-binding protein [K02031, K02032]
  CKY39_20760: peptide ABC transporter ATP-binding protein [K02031, K02032]
  CKY39_27410: ABC transporter ATP-binding protein [K02031]
  dppD (CKY39_27880): dipeptide ABC transporter ATP-binding protein DppD [K02031]
  CKY39_05500: ABC transporter ATP-binding protein [K02032]
  CKY39_06480: peptide ABC transporter ATP-binding protein [K02032]
  CKY39_08965: ABC transporter ATP-binding protein [K02032]
  CKY39_09655: peptide ABC transporter substrate-binding protein [K02032]
  CKY39_27415: peptide ABC transporter ATP-binding protein [K02032]
  CKY39_27885: peptide ABC transporter ATP-binding protein [K02032]
  CKY39_33020: membrane protein insertase YidC [K03217]
  CKY39_03195: preprotein translocase subunit SecE [K03073]
  CKY39_22805: preprotein translocase subunit SecG [K03075]
  CKY39_31460: preprotein translocase subunit SecY [K03076]
  CKY39_32070: preprotein translocase subunit YajC [K03210]
  CKY39_06920: preprotein translocase subunit SecA [K03070; EC 7.4.2.8]
  CKY39_27510: signal recognition particle-docking protein FtsY [K03110]
  CKY39_07290: protein-export chaperone SecB [K03071]
  CKY39_04820: signal recognition particle protein [K03106; EC 3.6.5.4]
  CKY39_05360: phospholipase C, phosphocholine-specific [K01114; EC 3.1.4.3]
  CKY39_05365: phospholipase C, phosphocholine-specific [K01114; EC 3.1.4.3]
  CKY39_14975: phospholipase C, phosphocholine-specific [K01114; EC 3.1.4.3]

Compounds on the reference map, across all species:
Oxygen; Orthophosphate; Sulfate; Succinate semialdehyde; 4-Aminobutanoate; L-Noradrenaline; L-Adrenaline; L-Fucose; N-Butyryl-L-homoserine lactone; N-(3-Oxooctanoyl)homoserine lactone; N-Heptanoylhomoserine lactone; N-(3-Hydroxy-7-cis-tetradecenoyl)homoserine lactone; 2-Heptyl-3-hydroxy-quinolone; AI-2; 3',5'-Cyclic diGMP; CAI-1; N-Acyl-L-homoserine lactone; cis-11-Methyl-2-dodecenoic acid; 2-Heptyl-4(1H)-quinolone; N-(4-Coumaroyl)-L-homoserine lactone; (4S)-4-Hydroxy-5-phosphooxypentane-2,3-dione; N-(3-Hydroxybutanoyl)-L-homoserine lactone; N-Hexanoyl-L-homoserine lactone; N-(3-Oxohexanoyl)-L-homoserine lactone; N-Octanoyl-L-homoserine lactone; N-3-Hydroxyoctanoyl-L-homoserine lactone; N-3-Oxo-dodecanoyl-L-homoserine lactone; cis-2-Dodecenoic acid; AIP-1; CSP; CSP; Blp; SHP2; SHP3; cCF10; iCF10; cAD1; iAD1; ComX pheromone; PhrA pentapeptide; PhrC pentapeptide; PhrE pentapeptide; PhrF pentapeptide; PhrG pentapeptide; PhrH pentapeptide; PhrK pentapeptide; NprX peptide; PapR peptide; AIP-2; AIP-3; AIP-4; AgrD peptide; AgrD1 peptide; GBAP; R-THMF

This pathway is Quorum sensing - Variovorax boronicumulans.
KEGG pathway vbo02024
Class: Cellular Processes > Cellular community - prokaryotes

Quorum sensing (QS) is a regulatory system that allows bacteria to share information about cell density and adjust gene expression accordingly. All QS bacteria produce and release chemical signal molecules called autoinducers (AIs) that increase in concentration as a function of cell density. The most commonly studied AIs belong to one of the following three categories: acylated homoserine lactones, also referred to as AI-1, used by Gram-negative bacteria; peptide signals, used by Gram-positive bacteria; and AI-2, used by both Gram-negative and Gram-positive bacteria. QS can be divided into at least 4 steps: production of AIs by the bacterial cell; release of AIs, either actively or passively, into the surrounding environment; recognition of AIs by specific receptors; and leading to changes in gene regulation once they exceed a threshold concentration. The processes controlled by QS include virulence, competence, conjugation, antibiotic production, motility, sporulation, and biofilm formation.

Related pathways:
  Phenazine biosynthesis; Flagellar assembly
